Organism: Bacteroides caecimuris. Proteins placed by automatic annotation (unreviewed entries).

Sub-pathway: UDP from UMP (UMPK route)
Step 1 of 1: UMP kinase (EC 2.7.4.22). Genes: pyrH (A4V03_14225, A0A1C7H3Q6)
  UMP + ATP = UDP + ADP [RHEA:24400]

Sub-pathway: CTP from UDP
Step 2 of 2: CTP synthase (glutamine hydrolyzing) (EC 6.3.4.2). Genes: pyrG (A4V03_10015, A0A1C7H021)
  UTP + L-glutamine + ATP + H2O = CTP + L-glutamate + ADP + phosphate + 2 H(+) [RHEA:26426]
  L-glutamine + H2O = L-glutamate + NH4(+) [RHEA:15889]
  UTP + NH4(+) + ATP = CTP + ADP + phosphate + 2 H(+) [RHEA:16597]

Pathway: CTP biosynthesis via de novo pathway (pyrimidine metabolism) in Bacteroides caecimuris.
